L-isoleucine biosynthesis in Siminovitchia fortis

Class: Amino-acid biosynthesis. Proteins placed by automatic annotation (unreviewed entries).

Sub-pathway: 2-oxobutanoate from L-threonine
Step 1 of 1: threonine ammonia-lyase (EC 4.3.1.19). Genes: ilvA (D4N35_004885, A0A443IZ26)
  L-threonine = 2-oxobutanoate + NH4(+) [RHEA:22108]

Sub-pathway: L-isoleucine from 2-oxobutanoate
Step 1 of 4: acetolactate synthase (EC 2.2.1.6). Genes: ilvN (D4N35_004710, A0A443IZ14), ilvB (D4N35_004705, A0A443IZI1)
  2 pyruvate + H(+) = (2S)-2-acetolactate + CO2 [RHEA:25249]
Step 2 of 4: ketol-acid reductoisomerase (NADP(+)) (EC 1.1.1.86); ketol-acid reductoisomerase [NAD(P)(+)] (EC 1.1.1.383). Genes: ilvC (D4N35_004715, A0A443IZE0)
  (2R)-2,3-dihydroxy-3-methylbutanoate + NADP(+) = (2S)-2-acetolactate + NADPH + H(+) [RHEA:22068]
  (2R,3R)-2,3-dihydroxy-3-methylpentanoate + NADP(+) = (S)-2-ethyl-2-hydroxy-3-oxobutanoate + NADPH + H(+) [RHEA:13493]
Step 3 of 4: dihydroxy-acid dehydratase (EC 4.2.1.9). Genes: ilvD (D4N35_004700, A0A443IZ82)
  (2R)-2,3-dihydroxy-3-methylbutanoate = 3-methyl-2-oxobutanoate + H2O [RHEA:24809]
  (2R,3R)-2,3-dihydroxy-3-methylpentanoate = (S)-3-methyl-2-oxopentanoate + H2O [RHEA:27694]
Step 4 of 4: branched-chain-amino-acid transaminase (EC 2.6.1.42). Genes: ilvE (D4N35_004695, A0A443IZF2)
  L-leucine + 2-oxoglutarate = 4-methyl-2-oxopentanoate + L-glutamate [RHEA:18321]
  L-valine + 2-oxoglutarate = 3-methyl-2-oxobutanoate + L-glutamate [RHEA:24813]
  L-isoleucine + 2-oxoglutarate = (S)-3-methyl-2-oxopentanoate + L-glutamate [RHEA:24801]
Step 4 of 4: branched-chain-amino-acid transaminase (EC 2.6.1.42). Genes: D4N35_011690 (A0A443IPI6)
  L-valine + 2-oxoglutarate = 3-methyl-2-oxobutanoate + L-glutamate [RHEA:24813]
  L-isoleucine + 2-oxoglutarate = (S)-3-methyl-2-oxopentanoate + L-glutamate [RHEA:24801]
  L-leucine + 2-oxoglutarate = 4-methyl-2-oxopentanoate + L-glutamate [RHEA:18321]
